Pathway: Phenylalanine metabolism - Eremothecium cymbalariae
KEGG pathway erc00360
Organism: Eremothecium cymbalariae (Eukaryotes > Fungi > Ascomycetes > Saccharomycetes)
Projected from a reference pathway through KEGG orthologs, so not all of it need apply to this organism.
Only part of this genome's gene assignments is listed here.
Class: Metabolism > Amino acid metabolism

Reactions:
* Phenylpyruvate <=> L-Phenylalanine. L-Phenylalanine + 2-Oxoglutarate <=> Phenylpyruvate + L-Glutamate (R00694, EC 2.6.1.1, 2.6.1.5, 2.6.1.57, 2.6.1.9). Catalysed by histidinol-phosphate aminotransferase: Ecym_3290; aromatic amino acid aminotransferase I / 2-aminoadipate transaminase: Ecym_7228; aspartate aminotransferase, cytoplasmic: Ecym_6087; aspartate aminotransferase, mitochondrial: Ecym_7397.
* Phenethylamine <=> Phenylacetaldehyde. Phenethylamine + Oxygen + H2O <=> Phenylacetaldehyde + Ammonia + Hydrogen peroxide (R02613, EC 1.4.3.21). Catalysed by primary-amine oxidase: Ecym_7250.
